A KEGG organism pathway
Organism: Pseudomonas yamanorum (Prokaryotes > Bacteria > other Gammaproteobacteria > Pseudomonas)
Genes are placed on KEGG's reference pathway by orthology. The organism may not use every step.

## Reaction sequence 1
1. D-Fructose 6-phosphate <=> D-Mannose 6-phosphate. D-Mannose 6-phosphate <=> D-Fructose 6-phosphate (R00772, EC 5.3.1.8). Catalysed by mannose-1-phosphate guanylyltransferase / mannose-6-phosphate isomerase: AK972_0826, AK972_1767.
2. D-Mannose 6-phosphate <=> D-Mannose 1-phosphate (R01818, EC 5.4.2.8). Catalysed by phosphomannomutase / phosphoglucomutase: AK972_6090.
3. D-Mannose 1-phosphate => GDP-mannose. GTP + D-Mannose 1-phosphate <=> Diphosphate + GDP-mannose (R00885, EC 2.7.7.13). Catalysed by mannose-1-phosphate guanylyltransferase: AK972_3360; mannose-1-phosphate guanylyltransferase / mannose-6-phosphate isomerase: AK972_0826, AK972_1767.

## Further reactions
* D-Fructose => D-Fructose 6-phosphate. ATP + D-Fructose <=> ADP + D-Fructose 6-phosphate (R00760, EC 2.7.1.4). Catalysed by fructokinase: AK972_2660.
* D-Fructose 1,6-bisphosphate => D-Fructose 6-phosphate. D-Fructose 1,6-bisphosphate + H2O <=> D-Fructose 6-phosphate + Orthophosphate (R00762, EC 3.1.3.11). Catalysed by fructose-1,6-bisphosphatase I: AK972_5565.
* D-Fructose 1,6-bisphosphate <=> D-Glyceraldehyde 3-phosphate. D-Fructose 1,6-bisphosphate <=> Glycerone phosphate + D-Glyceraldehyde 3-phosphate (R01068, EC 4.1.2.13). Catalysed by fructose-bisphosphate aldolase, class II: AK972_0231.
* D-Glyceraldehyde 3-phosphate <=> Glycerone phosphate (R01015, EC 5.3.1.1). Catalysed by triosephosphate isomerase (TIM): AK972_5151.
* D-Fructose 1-phosphate <=> Glycerone phosphate + D-Glyceraldehyde (R02568, EC 4.1.2.13). Catalysed by fructose-bisphosphate aldolase, class II: AK972_0231.
* D-Fructose 1-phosphate => D-Fructose 1,6-bisphosphate. ATP + D-Fructose 1-phosphate <=> ADP + D-Fructose 1,6-bisphosphate (R13203, EC 2.7.1.56). Catalysed by 1-phosphofructokinase: AK972_0655.
* D-Fructose => D-Fructose 1-phosphate. Protein N(pi)-phospho-L-histidine + D-Fructose <=> Protein histidine + D-Fructose 1-phosphate (R03232, EC 2.7.1.202). Catalysed by fructose PTS system EIIBC or EIIC component: AK972_0656.
* GDP-mannose => GDP-D-mannuronate. GDP-mannose + H2O + 2 NAD+ <=> GDP-D-mannuronate + 2 NADH + 2 H+ (R00880, EC 1.1.1.132). Catalysed by GDP-mannose 6-dehydrogenase: AK972_0838.
* GDP-D-mannuronate => (beta-D-Mannuronate)n. GDP-D-mannuronate + (beta-D-Mannuronate)n <=> (beta-D-Mannuronate)n + GDP (R08692, EC 2.4.1.33). Catalysed by mannuronan synthase: AK972_0837; mannuronan synthase: AK972_0836.
* (beta-D-Mannuronate)n <=> (Alginate)n (R08693, EC 5.1.3.37). Catalysed by mannuronan 5-epimerase: AK972_0833.
* (Alginate)n <=> Oligouronide with 4-deoxy-alpha-L-erythro-hex-4-enopyranuronosyl group (R03706, EC 4.2.2.3). Catalysed by poly(beta-D-mannuronate) lyase: AK972_0831.
* L-Rhamnofuranose => L-Rhamnono-1,4-lactone. L-Rhamnofuranose + NAD+ <=> L-Rhamnono-1,4-lactone + NADH + H+ (R03942, EC 1.1.1.173). Catalysed by L-rhamnose 1-dehydrogenase: AK972_2741.
* L-Rhamnonate => 2-Dehydro-3-deoxy-L-rhamnonate. L-Rhamnonate <=> 2-Dehydro-3-deoxy-L-rhamnonate + H2O (R03774, EC 4.2.1.90). Catalysed by L-rhamnonate dehydratase: AK972_2747.
* 2,4-Diketo-3-deoxy-L-fuconate => (S)-Lactate. 2,4-Diketo-3-deoxy-L-fuconate + H2O <=> (S)-Lactate + Pyruvate (R10691, EC 3.7.1.26). Catalysed by 2,4-didehydro-3-deoxy-L-rhamnonate hydrolase: AK972_3690.
* D-Sorbitol <=> D-Fructose. D-Sorbitol + NAD+ <=> D-Fructose + NADH + H+ (R00875, EC 1.1.1.-). Catalysed by galactitol 2-dehydrogenase / sorbitol dehydrogenase: AK972_2337.
* alpha-D-Glucose <=> D-Fructose (R00878, EC 5.3.1.5). Catalysed by xylose isomerase: AK972_3611.
* L-Fuculose 1-phosphate => (S)-Lactaldehyde + Glycerone phosphate. L-Fuculose 1-phosphate <=> Glycerone phosphate + (S)-Lactaldehyde (R02262, EC 4.1.2.17). Catalysed by L-fuculose-phosphate aldolase: AK972_4567.
* D-Allose 6-phosphate <=> D-Allulose 6-phosphate (R09030, EC 5.3.1.6). Catalysed by ribose 5-phosphate isomerase B: AK972_3412.
* L-Fucose => L-Fucono-1,5-lactone. L-Fucose + NAD+ <=> L-Fucono-1,5-lactone + NADH + H+ (R08926, EC 1.1.1.122). Catalysed by D-threo-aldose 1-dehydrogenase: AK972_3571.
* L-Fucono-1,5-lactone => L-Fuconate. L-Fucono-1,5-lactone + H2O <=> L-Fuconate (R10689, EC 3.1.1.120). Catalysed by L-fucono-1,5-lactonase: AK972_2744, AK972_3692.
* L-Fuconate => 2-Dehydro-3-deoxy-L-fuconate. L-Fuconate <=> 2-Dehydro-3-deoxy-L-fuconate + H2O (R03688, EC 4.2.1.68). Catalysed by L-fuconate dehydratase: AK972_3691.
* 2-Dehydro-3-deoxy-L-fuconate => 2,4-Diketo-3-deoxy-L-fuconate. 2-Dehydro-3-deoxy-L-fuconate + NAD+ <=> 2,4-Diketo-3-deoxy-L-fuconate + NADH + H+ (R10690, EC 1.1.1.434). Catalysed by 2-dehydro-3-deoxy-L-fuconate 4-dehydrogenase: AK972_3689.
* beta-L-Fucopyranose => L-Fucono-1,5-lactone. beta-L-Fucopyranose + NADP+ <=> L-Fucono-1,5-lactone + NADPH + H+ (R13105, EC 1.1.1.435). Catalysed by L-fucose dehydrogenase: AK972_3693.
* L-Rhamnose => L-Rhamnono-1,4-lactone. L-Rhamnose + NADP+ <=> L-Rhamnono-1,4-lactone + NADPH + H+ (R10788, EC 1.1.1.377, 1.1.1.378). Catalysed by L-rhamnose 1-dehydrogenase: AK972_2741.
* L-Rhamnose => L-Rhamnono-1,4-lactone. L-Rhamnose + NAD+ <=> L-Rhamnono-1,4-lactone + NADH + H+ (R10995, EC 1.1.1.378). Catalysed by L-rhamnose 1-dehydrogenase: AK972_2741.
* Mannitol <=> D-Fructose. Mannitol + NAD+ <=> D-Fructose + NADH + H+ (R00868, EC 1.1.1.67). Catalysed by mannitol 2-dehydrogenase: AK972_2662.
* D-Mannitol 1-phosphate <=> Mannitol. D-Mannitol 1-phosphate + H2O <=> Mannitol + Orthophosphate (R02167, EC 3.1.3.22). Catalysed by mannitol-1-/sugar-/sorbitol-6-phosphatase: AK972_3832.

## Other genes on the map
* AK972_3694: L-fucose mutarotase, type 2 [K29028; EC 5.1.3.29]

## Compounds on the reference map, across all species
D-Fructose 6-phosphate; D-Fructose; GDP-mannose; Glycerone phosphate; D-Glyceraldehyde 3-phosphate; D-Mannose; (S)-Lactate; L-Sorbose; alpha-D-Glucose; D-Mannose 6-phosphate; GDP-L-fucose; D-Fructose 1,6-bisphosphate; Mannitol; (S)-Lactaldehyde; Mannan; L-Rhamnose; D-Glyceraldehyde; D-Mannose 1-phosphate; D-Mannitol 1-phosphate; beta-D-Fructose 2,6-bisphosphate; D-Sorbitol; L-Rhamnulose; GDP-D-mannuronate; L-Fucose; D-Fructose 1-phosphate; Sorbitol 6-phosphate; L-Fuculose 1-phosphate; L-Rhamnulose 1-phosphate; GDP-4-dehydro-6-deoxy-D-mannose; Fructan; D-Allose; L-Fuconate; L-Fuculose; (Alginate)n; L-Rhamnonate; L-Rhamnofuranose; 1,4-beta-D-Mannan; Sorbose 1-phosphate; D-Allose 6-phosphate; GDP-6-deoxy-D-talose; L-Fucose 1-phosphate; L-Rhamnono-1,4-lactone; GDP-6-deoxy-D-mannose; beta-D-Fructose 2-phosphate; 2-Dehydro-3-deoxy-L-fuconate; 2-Dehydro-3-deoxy-L-rhamnonate; (beta-D-Mannuronate)n; Oligouronide with 4-deoxy-alpha-L-erythro-hex-4-enopyranuronosyl group; ADP-mannose; 2-(alpha-D-Mannosyl)-3-phosphoglycerate; 2-O-(alpha-D-Mannosyl)-D-glycerate; L-Fucono-1,5-lactone; D-Allulose 6-phosphate; 2,4-Diketo-3-deoxy-L-fuconate; beta-L-Fucopyranose

This pathway is Fructose and mannose metabolism - Pseudomonas yamanorum.
KEGG pathway pym00051
Class: Metabolism > Carbohydrate metabolism

## Modules complete in this genome
* GDP-Man biosynthesis, Fru-6P => GDP-Man (M01000)

## Related pathways
* Glycolysis / Gluconeogenesis; Galactose metabolism; Ascorbate and aldarate metabolism; Amino sugar and nucleotide sugar metabolism; Pyruvate metabolism
